# Solute transport > carrier-mediated transport > choline transporter (CHER/CTL1)

Organism: Utricularia gibba
Source: MapMan bin assignment (PLAZA 5.0)

Genes assigned to this bin (1):
- unitig_37.g12574

Identifier: 24.2.25
Parent bin: Solute transport > carrier-mediated transport
